Organism: Saccharopolyspora gloriosae. Proteins placed by automatic annotation (unreviewed entries).

Sub-pathway: 3,4-dihydroxybenzoate from 3-dehydroquinate
Step 2 of 2: 3-dehydroshikimate dehydratase (EC 4.2.1.118). Genes: BJ969_005847 (A0A840NU14)
  3-dehydroshikimate = 3,4-dihydroxybenzoate + H2O [RHEA:24848]

Pathway: 3,4-dihydroxybenzoate biosynthesis (aromatic compound metabolism) in Saccharopolyspora gloriosae.
